Receptor: Os05g0480400
Organism: Oryza sativa Japonica Group

Ligands in cell-cell communication lists:
- Os02g0740700: listed by PlantPhoneDB; from orthologs
- Q67VB1: listed by PlantPhoneDB; from orthologs